IMP biosynthesis via salvage pathway in Paenibacillus pectinilyticus

Class: Purine metabolism. Proteins placed by automatic annotation (unreviewed entries).

Sub-pathway: IMP from hypoxanthine
Step 1 of 1: hypoxanthine phosphoribosyltransferase (EC 2.4.2.8). Genes: A8709_01165 (A0A1C0ZYP2)
  IMP + diphosphate = hypoxanthine + 5-phospho-alpha-D-ribose 1-diphosphate [RHEA:17973]
  GMP + diphosphate = guanine + 5-phospho-alpha-D-ribose 1-diphosphate [RHEA:25424]
